Organism: Homo sapiens

Components:
- MAPKAPK2 (MAP kinase-activated protein kinase 2, UniProt P49137)
- RSRC2 (Arginine/serine-rich coiled-coil protein 2, UniProt Q7L4I2)
- TTPAL (Alpha-tocopherol transfer protein-like, UniProt Q9BTX7)

hu.MAP: huMAP3_11575.1
Evidence: machine learning method evidence used in automatic assertion (ECO:0008004)

Complex: Predicted complex MAPKAPK2-RSRC2-TTPAL
Complex Portal accession: CPX-16462